Gut microbiome atlas model msp_0606: Reactions with no subsystem (part 2 of 2)
Organism: unclassified Ruminococcus (metagenomic species pangenome msp_0606)
425 reactions.

214. Lysophospholipase L1 (2-acylglycerophosphoethanolamine, n-C18:0) (periplasm), EC 3.1.1.5
   H2O + H+ + L-2-Lysophosphatidylethanolamine => Glycerophosphoethanolamine + ocdca  (cytosol)

215. Lysophospholipase L1 (2-acylglycerophosphoethanolamine, n-C18:1) (periplasm), EC 3.1.1.5
   H2O + L-2-Lysophosphatidylethanolamine => H+ + Glycerophosphoethanolamine + octadecenoate  (cytosol)

216. fatty-acid-CoA ligase (octadecenoate transport via vectoral Co-A coupling), EC 6.2.1.3
   ATP + CoA + H+ + octadecenoate => PPi + AMP + Octadecenoyl-CoA  (cytosol)

217. Lysophospholipase L1 (2-acylglycerophosphotidate, n-C18:0) (periplasm), EC 3.1.1.5
   H2O + 1-octadecanoyl-sn-glycerol 3-phosphate => H+ + Glycerol-3-phosphate + ocdca  (cytosol)

218. palmitoyl-glycerol-3-phosphate O-acyltransferase, EC 2.3.1.15
   Glycerol-3-phosphate + Palmitoyl-CoA => CoA + 1-hexadecanoyl-sn-glycerol 3-phosphate  (cytosol)

219. Lysophospholipase L1 (2-acylglycerophosphotidate, n-C16:0) (periplasm), EC 3.1.1.5
   H2O + 1-hexadecanoyl-sn-glycerol 3-phosphate => H+ + Glycerol-3-phosphate + Palmitate  (cytosol)

220. palmitoyl-1-acylglycerol-3-phosphate O-acyltransferase, EC 2.3.1.51
   Palmitoyl-CoA + 1-hexadecanoyl-sn-glycerol 3-phosphate => CoA + 1,2-dihexadecanoyl-sn-glycerol 3-phosphate  (cytosol)

221. Phospholipase A2 (phosphatidate, n-C16:0) (periplasm), EC 3.1.1.4
   H2O + 1,2-dihexadecanoyl-sn-glycerol 3-phosphate => H+ + Palmitate + 1-hexadecanoyl-sn-glycerol 3-phosphate  (cytosol)

222. Lysophospholipase L2 (2-acylglycerophosphotidate, n-C18:0), EC 3.1.1.5
   H2O + 2-octadecanoyl-sn-glycerol 3-phosphate => H+ + Glycerol-3-phosphate + ocdca  (cytosol)

223. Phospholipase A2 (phosphatidate, n-C16:1) (periplasm), EC 3.1.1.4
   H2O + 1,2-dihexadec-9-enoyl-sn-glycerol 3-phosphate => H+ + hexadecenoate + 1-hexadec-9-enoyl-sn-glycerol 3-phosphate  (cytosol)

224. Lysophospholipase L1 (2-acylglycerophosphotidate, n-C16:1) (periplasm), EC 3.1.1.5
   H2O + 1-hexadec-9-enoyl-sn-glycerol 3-phosphate => H+ + Glycerol-3-phosphate + hexadecenoate  (cytosol)

225. myristoyl-1-acylglycerol-3-phosphate O-acyltransferase, EC 2.3.1.51
   Myristoyl-CoA + 1-tetradecanoyl-sn-glycerol 3-phosphate => CoA + 1,2-ditetradecanoyl-sn-glycerol 3-phosphate  (cytosol)

226. Phospholipase A1 (phosphatidate, n-C14:0) (periplasm), EC 3.1.1.32
   H2O + 1,2-ditetradecanoyl-sn-glycerol 3-phosphate => H+ + Myristic acid + 2-tetradecanoyl-sn-glycerol 3-phosphate  (cytosol)

227. Lysophospholipase L2 (2-acylglycerophosphotidate, n-C14:0), EC 3.1.1.5
   H2O + 2-tetradecanoyl-sn-glycerol 3-phosphate => H+ + Glycerol-3-phosphate + Myristic acid  (cytosol)

228. Phospholipase A2 (phosphatidate, n-C14:0) (periplasm), EC 3.1.1.4
   H2O + 1,2-ditetradecanoyl-sn-glycerol 3-phosphate => H+ + Myristic acid + 1-tetradecanoyl-sn-glycerol 3-phosphate  (cytosol)

229. Phospholipase A2 (phosphatidate, n-C12:0) (periplasm), EC 3.1.1.4
   H2O + 1,2-didodecanoyl-sn-glycerol 3-phosphate => H+ + ddca + 1-dodecanoyl-sn-glycerol 3-phosphate  (cytosol)

230. Lysophospholipase L1 (2-acylglycerophosphotidate, n-C12:0) (periplasm), EC 3.1.1.5
   H2O + 1-dodecanoyl-sn-glycerol 3-phosphate => H+ + Glycerol-3-phosphate + ddca  (cytosol)

231. Lysophospholipase L1 (2-acylglycerophosphotidate, n-C14:1) (periplasm), EC 3.1.1.5
   H2O + 1-tetradec-7-enoyl-sn-glycerol 3-phosphate => H+ + Glycerol-3-phosphate + tetradecenoate  (cytosol)

232. fatty-acid-CoA ligase (tetradecenoate transport via vectoral Co-A coupling), EC 6.2.1.3
   ATP + CoA + H+ + tetradecenoate => PPi + AMP + Tetradecenoyl-CoA  (cytosol)

233. Phospholipase A1 (phosphatidate, n-C18:1) (periplasm), EC 3.1.1.32
   H2O + 1,2-dioctadec-11-enoyl-sn-glycerol 3-phosphate => H+ + octadecenoate + 2-octadec-11-enoyl-sn-glycerol 3-phosphate  (cytosol)

234. Lysophospholipase L2 (2-acylglycerophosphotidate, n-C18:1), EC 3.1.1.5
   H2O + 2-octadec-11-enoyl-sn-glycerol 3-phosphate => H+ + Glycerol-3-phosphate + octadecenoate  (cytosol)

235. Phospholipase A2 (phosphatidate, n-C18:1) (periplasm), EC 3.1.1.4
   H2O + 1,2-dioctadec-11-enoyl-sn-glycerol 3-phosphate => H+ + octadecenoate + 1-octadec-11-enoyl-sn-glycerol 3-phosphate  (cytosol)

236. Phospholipase A1 (phosphatidate, n-C14:1) (periplasm), EC 3.1.1.32
   H2O + 1,2-ditetradec-7-enoyl-sn-glycerol 3-phosphate => H+ + tetradecenoate + 2-tetradec-7-enoyl-sn-glycerol 3-phosphate  (cytosol)

237. Lysophospholipase L2 (2-acylglycerophosphotidate, n-C14:1), EC 3.1.1.5
   H2O + 2-tetradec-7-enoyl-sn-glycerol 3-phosphate => H+ + Glycerol-3-phosphate + tetradecenoate  (cytosol)

238. Phospholipase A2 (phosphatidate, n-C14:1) (periplasm), EC 3.1.1.4
   H2O + 1,2-ditetradec-7-enoyl-sn-glycerol 3-phosphate => H+ + tetradecenoate + 1-tetradec-7-enoyl-sn-glycerol 3-phosphate  (cytosol)

239. cysteine synthase (Thiosulfate), EC 4.2.99.8, 2.5.1.47, 2.5.1.49
   H2S2O3 + O-Acetyl-L-serine + trdrd => Acetate + Sulfite + L-Cysteine + trdox  (cytosol)

240. Acyl-CoA hydrolase, EC 3.1.2.18, 3.1.2.19, 3.1.2.20
   H2O + Acyl-CoA => CoA + Carboxylic acid + H+  (cytosol)

241. Secondary_alcohol:NAD+ oxidoreductase, EC 1.1.1.1
   NADH + H+ + Ketone => NAD + Secondary alcohol  (cytosol)

242. Dethiobiotin:sulfur sulfurtransferase, EC 2.8.1.6
   2 S-Adenosyl-L-methionine + S + Dethiobiotin => 2 L-Methionine + BIOT + 2 5'-Deoxyadenosine  (cytosol)

243. Formate acetyltransferase-glycine, EC 1.97.1.4
   S-Adenosyl-L-methionine + Dihydroflavodoxin + [Formate C-acetyltransferase]-glycine <=> L-Methionine + 5'-Deoxyadenosine + Flavodoxin semiquinone + [Formate C-acetyltransferase]-glycin-2-yl radical  (cytosol)

244. L-Histidinal:NAD+ oxidoreductase, EC 1.1.1.23
   2 NADH + H+ + L-Histidine => H2O + 2 NAD + L-Histidinal  (cytosol)

245. 2-Lysophosphatidylcholine acylhydrolase, EC 3.1.1.5
   2 H2O + Lecithin => 2 Carboxylic acid + 2 H+ + Glycerophosphocholine  (cytosol)

246. Phosphatidylcholine 2-acylhydrolase, EC 3.1.1.4
   H2O + Lecithin => Carboxylic acid + H+ + 2-Lysolecithin  (cytosol)

247. Phosphatidylcholine 1-acylhydrolase, EC 3.1.1.32
   H2O + Lecithin => Carboxylic acid + H+ + 3-Lysolecithin  (cytosol)

248. 2-Acyl-sn-glycero-3-phosphocholine acylhydrolase, EC 3.1.1.5
   H2O + 3-Lysolecithin => Carboxylic acid + H+ + Glycerophosphocholine  (cytosol)

249. Phosphatidylcholine:retinol-(cellular-retinol-binding-protein), EC 2.3.1.135
   Lecithin + Retinol-(cellular-retinol-binding-protein) <=> 3-Lysolecithin + Retinyl-ester-(cellular-retinol-binding-protein)  (cytosol)

250. (S)-2-Hydroxy-acid:oxygen 2-oxidoreductase, EC 1.1.3.15
   O2 + (S)-2-Hydroxyacid => H2O2 + 2-Oxo acid  (cytosol)

251. rxn05778, EC 1.4.1.1, 1.4.1.2, 1.4.1.3, 1.4.1.4, 1.4.1.5, 1.4.1.7, 1.4.1.8, 1.4.1.9, 1.4.1.10, 1.4.1.12, 1.4.1.15, 1.4.1.19, 1.4.1.20
   NADH + NH3 + 2-Oxo acid => H2O + NAD + alpha-Amino acid  (cytosol)

252. rxn05779, EC 1.4.1.1, 1.4.1.2, 1.4.1.3, 1.4.1.4, 1.4.1.5, 1.4.1.7, 1.4.1.8, 1.4.1.9, 1.4.1.10, 1.4.1.12, 1.4.1.15, 1.4.1.19, 1.4.1.20
   NADPH + NH3 + 2-Oxo acid => H2O + NADP + alpha-Amino acid  (cytosol)

253. triacylglycerol acylhydrolase, EC 3.1.1.3, 3.1.1.34, 3.1.1.79
   H2O + Triglyceride => Carboxylic acid + H+ + 1,2-Diacyl-sn-glycerol  (cytosol)

254. 1,2-Diacyl-sn-glycerol acylhydrolase, EC 3.1.1.3
   H2O + 1,2-Diacyl-sn-glycerol => Carboxylic acid + H+ + 2-Glyceride  (cytosol)

255. acyl-[acyl-carrier-protein]:NAD+ oxidoreductase, EC 1.3.1.9
   NADH + H+ + trans-2,3-Dehydroacyl-[acyl-carrier protein] => NAD + Acyl-[acyl-carrier protein]  (cytosol)

256. NADH:ubiquinone oxidoreductase, EC 1.6.5.3
   NADH + H+ + Q => NAD + QH2  (cytosol)

257. Protein glutamine amidohydrolase, EC 3.5.1.44
   H2O + Protein glutamine => NH3 + Protein glutamate  (cytosol)

258. UDPgalactose:beta-D-galactosyl-1,4-N-acetyl-D-glucosaminide, EC 2.4.1.87
   UDP-galactose + beta-D-Galactosyl-1,4-N-acetyl-D-glucosaminyl-R <=> UDP + alpha-D-Galactosyl-1,3-beta-D-galactosyl-1,4-N-acetyl-D- glucosaminyl-R  (cytosol)

259. rxn06285, EC 2.1.1.72
   S-Adenosyl-L-methionine + DNA adenine => S-Adenosyl-homocysteine + H+ + DNA 6-methylaminopurine  (cytosol)

260. tRNA-uridine uracilmutase, EC 5.4.99.12
   tRNA uridine => tRNA pseudouridine  (cytosol)

261. Plasmenylcholine 2-acylhydrolase, EC 3.1.1.4
   H2O + Plasmenylcholine => H+ + 1-Alkenylglycerophosphocholine + Alkanate  (cytosol)

262. 1-(1-Alkenyl)-sn-glycero-3-phosphocholine acylhydrolase, EC 3.1.1.5
   H2O + 1-Alkenylglycerophosphocholine => H+ + Glycerophosphocholine + Alkenate  (cytosol)

263. alpha-L-fucoside fucohydrolase, EC 3.2.1.51
   H2O + alpha-L-Fucoside => Alcohol + L-Fucose  (cytosol)

264. S-Adenosyl-L-methionine:unsaturated-phospholipid methyltransferase, EC 2.1.1.79
   S-Adenosyl-L-methionine + Phospholipid olefinic fatty acid => S-Adenosyl-homocysteine + H+ + Phospholipid cyclopropane fatty acid  (cytosol)

265. 5,10-Methylenetetrahydrofolate:tRNA-UpsiC, EC 2.1.1.74
   5-10-Methylenetetrahydrofolate + FADH2 + tRNA UpsiC => FAD + Tetrahydrofolate + tRNA TpsiC  (cytosol)

266. tRNA-guanine:queuine tRNA-ribosyltransferase, EC 2.4.2.29
   Base Q + tRNA guanine => H+ + Guanine + tRNA queuine  (cytosol)

267. S-(2-Hydroxyacyl)glutathione hydrolase, EC 3.1.2.6
   H2O + S-(2-Hydroxyacyl)glutathione => GSH + 2-Hydroxy carboxylate  (cytosol)

268. arsenate reductase, EC 1.20.4.1
   2 GSH + 2 H+ + Arsenate <=> H2O + Oxidized glutathione + Arsenite  (cytosol)

269. Aminoacyl-tRNA aminoacylhydrolase, EC 3.1.1.29
   H2O + N-Substituted aminoacyl-tRNA => H+ + tRNA + N-Substituted amino acid  (cytosol)

270. 2'-Deoxyribonucleoside triphosphate:oxydized-thioredoxin, EC 1.17.4.2
   Ribonucleoside triphosphate + trdrd => H2O + 2'-Deoxyribonucleoside triphosphate + trdox  (cytosol)

271. Digalactosyl-diacylglycerol galactohydrolase, EC 3.2.1.22
   H2O + DGDG => Galactose + MGDG  (cytosol)

272. D-Galactosyl-N-acetyl-D-galactosaminyl-(N-acetylneuraminyl)-D-, EC 3.2.1.23
   H2O + GM1 => Galactose + GM2  (cytosol)

273. Cyanoglycoside glucohydrolase, EC 3.2.1.21
   H2O + Cyanoglycoside => D-Glucose + Cyanohydrin  (cytosol)

274. rxn06889, EC 1.1.1.1
   cis-3-Chloro-2-propene-1-ol => 2 H+ + cis-3-Chloroallyl aldehyde  (cytosol)

275. Formyl-L-methionyl peptide amidohydrolase, EC 3.5.1.88
   H2O + Formyl-L-methionyl peptide <=> Formate + H+ + Methionyl peptide  (cytosol)

276. rubredoxin:superoxide oxidoreductase, EC 1.15.1.2
   2 H+ + O2- + Reduced rubredoxin <=> H2O2 + Oxidized rubredoxin  (cytosol)

277. N-carbamoyl-L-amino acid amidohydrolase, EC 3.5.1.87
   H2O + H+ + N-Carbamoyl-L-amino acid <=> CO2 + NH3 + L-Amino acid  (cytosol)

278. rxn07056, EC 3.5.1.1, 3.5.1.2, 3.5.1.3, 3.5.1.4, 3.5.1.5, 3.5.1.6, 3.5.1.12, 3.5.1.19, 3.5.1.20, 3.5.1.29, 3.5.1.30, 3.5.1.35, 3.5.1.38, 3.5.1.42, 3.5.1.43, 3.5.1.44
   H2O + Amide => NH3 + Carboxylic acid  (cytosol)

279. rxn07846, EC 4.6.1.-
   2 GTP <=> 2 PPi + cdiGMP  (cytosol)

280. 3-oxoacyl-[acyl-carrier-protein] reductase (n-C12:1), EC 1.1.1.100
   NADPH + H+ + 3-oxo-cis-dodec-5-enoyl-[acyl-carrier protein] => NADP + (R)-3-hydroxy-cis-dodec-5-enoyl-[acyl-carrier protein]  (cytosol)

281. 3-oxoacyl-[acyl-carrier-protein] reductase (n-C14:1), EC 1.1.1.100
   NADPH + H+ + 3-oxo-cis-myristol-7-eoyl-[acyl-carrier protein] => NADP + (R)-3-hydroxy-cis-myristol-7-eoyl-[acyl-carrier protein]  (cytosol)

282. 3-oxoacyl-[acyl-carrier-protein] reductase (n-C16:1), EC 1.1.1.100
   NADPH + H+ + 3-oxo-cis-palm-9-eoyl-[acyl-carrier protein] => NADP + (R)-3-hydroxy-cis-palm-9-eoyl-[acyl-carrier protein]  (cytosol)

283. 3-oxoacyl-[acyl-carrier-protein] reductase (n-C18:0), EC 1.1.1.100
   NADPH + H+ + 3-Oxooctadecanoyl-[acyl-carrier protein] => NADP + R-3-Hydroxyoctadecanoyl-acyl-carrierprotein-  (cytosol)

284. 3-oxoacyl-[acyl-carrier-protein] reductase (n-C18:1), EC 1.1.1.100
   NADPH + H+ + 3-oxo-cis-vacc-11-enoyl-[acyl-carrier protein] => NADP + (R)-3-hydroxy-cis-vacc-11-enoyl-[acyl-carrier protein]  (cytosol)

285. 3-oxoacyl-[acyl-carrier-protein] reductase (n-C4:0), EC 1.1.1.100
   NADPH + H+ + Acetoacetyl-ACP => NADP + (R)-3-Hydroxyacyl-[acyl-carrier protein]  (cytosol)

286. Biotin synthase, EC 2.8.1.6
   S-Adenosyl-L-methionine + S + Dethiobiotin => L-Methionine + H+ + BIOT + 5'-Deoxyadenosine  (cytosol)

287. cyclopropane fatty acid synthase (Phosphatidylethanolamine, n-C16:0), EC 2.1.1.79
   2 S-Adenosyl-L-methionine + phosphatidylethanolamine dihexadec-9enoyl => 2 S-Adenosyl-homocysteine + 3 H+ + cyclopropane phosphatidylethanolamine dihexadec-9,10-cyclo-anoyl  (cytosol)

288. cyclopropane fatty acid synthase (Phosphatidylglycerol, n-C16:0), EC 2.1.1.79
   2 S-Adenosyl-L-methionine + Phosphatidylglycerol dihexadec-9-enoyl => 2 S-Adenosyl-homocysteine + 2 H+ + cyclopropane phosphatidylglycerol dihexadec-9,10-cyclo-anoyl  (cytosol)

289. cyclopropane fatty acid synthase (Phosphatidylethanolamine, n-C18:0), EC 2.1.1.79
   2 S-Adenosyl-L-methionine + phosphatidylethanolamine dioctadec-11-enoyl => 2 S-Adenosyl-homocysteine + 3 H+ + cyclopropane phosphatidylethanolamine dioctadec-11,12-cyclo-anoyl  (cytosol)

290. cyclopropane fatty acid synthase (Phosphatidylglycerol, n-C18:0), EC 2.1.1.79
   2 S-Adenosyl-L-methionine + Phosphatidylglycerol dioctadec-11-enoyl => 2 S-Adenosyl-homocysteine + 2 H+ + cyclopropane phosphatidylglycerol dioctadec-11,12-cyclo-anoyl  (cytosol)

291. diacylglycerol kinase (n-C12:0), EC 2.7.1.107
   ATP + 1,2-Diacyl-sn-glycerol didodecanoyl => ADP + 1,2-didodecanoyl-sn-glycerol 3-phosphate  (cytosol)

292. diacylglycerol kinase (n-C14:0), EC 2.7.1.107
   ATP + 1,2-Diacyl-sn-glycerol ditetradecanoyl => ADP + 1,2-ditetradecanoyl-sn-glycerol 3-phosphate  (cytosol)

293. diacylglycerol kinase (n-C14:1), EC 2.7.1.107
   ATP + 1,2-Diacyl-sn-glycerol ditetradec-7-enoyl => ADP + 1,2-ditetradec-7-enoyl-sn-glycerol 3-phosphate  (cytosol)

294. diacylglycerol kinase (n-C16:0), EC 2.7.1.107
   ATP + 1,2-Diacyl-sn-glycerol dihexadecanoyl => ADP + 1,2-dihexadecanoyl-sn-glycerol 3-phosphate  (cytosol)

295. diacylglycerol kinase (n-C16:1), EC 2.7.1.107
   ATP + 1,2-Diacyl-sn-glycerol dihexadec-9-enoyl => ADP + 1,2-dihexadec-9-enoyl-sn-glycerol 3-phosphate  (cytosol)

296. diacylglycerol kinase (n-C18:0), EC 2.7.1.107
   ATP + 1,2-Diacyl-sn-glycerol dioctadecanoyl => ADP + 1,2-dioctadecanoyl-sn-glycerol 3-phosphate  (cytosol)

297. diacylglycerol kinase (n-C18:1), EC 2.7.1.107
   ATP + 1,2-Diacyl-sn-glycerol dioctadec-11-enoyl => ADP + 1,2-dioctadec-11-enoyl-sn-glycerol 3-phosphate  (cytosol)

298. enoyl-[acyl-carrier-protein] reductase (NADH) (n-C12:1), EC 1.3.1.9
   NADH + H+ + trans-3-cis-5-dodecenoyl-[acyl-carrier protein] => NAD + cis-dodec-5-enoyl-[acyl-carrier protein]  (cytosol)

299. enoyl-[acyl-carrier-protein] reductase (NADH) (n-C14:1), EC 1.3.1.9
   NADH + H+ + trans-3-cis-7-myristoleoyl-[acyl-carrier protein] => NAD + Tetradecenoyl-ACP  (cytosol)

300. enoyl-[acyl-carrier-protein] reductase (NADH) (n-C16:1), EC 1.3.1.9
   NADH + H+ + trans-3-cis-9-palmitoleoyl-[acyl-carrier protein] => NAD + Hexadecenoyl-ACP  (cytosol)

301. enoyl-[acyl-carrier-protein] reductase (NADH) (n-C18:0), EC 1.3.1.9
   NADH + H+ + trans-octadec-2-enoyl-[acyl-carrier protein] => NAD + Octadecanoyl-ACP  (cytosol)

302. enoyl-[acyl-carrier-protein] reductase (NADH) (n-C18:1), EC 1.3.1.9
   NADH + H+ + trans-3-cis-11-vacceoyl-[acyl-carrier protein] => NAD + Octadecenoyl-ACP  (cytosol)

303. fatty-acid-CoA ligase (decanoate transport via vectoral Co-A coupling), EC 6.2.1.3
   ATP + CoA + H+ + Decanoate => PPi + AMP + Decanoyl-CoA  (cytosol)

304. fatty-acid-CoA ligase (hexanoate transport via vectoral Co-A coupling), EC 6.2.1.3
   ATP + CoA + H+ + Hexanoate => PPi + AMP + Hexanoyl-CoA  (cytosol)

305. fatty-acid-CoA ligase (octanoate transport via vectoral Co-A coupling), EC 6.2.1.3
   ATP + CoA + H+ + octanoate => PPi + AMP + Octanoyl-CoA  (cytosol)

306. Lysyl-tRNA synthetase, EC 6.1.1.6
   ATP + L-Lysine + H+ + tRNA(Lys) => PPi + AMP + L-Lysine-tRNA (Lys)  (cytosol)

307. murein L,D-carboxypeptidase (murein5px4p) (periplasm), EC 3.4.17.13
   H2O + two disacharide linked murein units, pentapeptide crosslinked tetrapeptide (A2pm->D-ala) (middle of chain) <=> Ala-Ala + two disacharide linked murein units, tripeptide crosslinked tetrapeptide (A2pm->D-ala) (middle of chain)  (cytosol)

308. murein L,D-carboxypeptidase (murein5p5p) (periplasm), EC 3.4.17.13
   H2O + two linked disacharide pentapeptide murein units (uncrosslinked, middle of chain) <=> Ala-Ala + two linked disacharide pentapeptide and tripeptide murein units (uncrosslinked, middle of chain)  (cytosol)

309. 5'-nucleotidase (dIMP), EC 3.1.3.5
   H2O + dIMP => Phosphate + H+ + Deoxyinosine  (cytosol)

310. Nucleoside triphosphate tripolyhydrolase, EC 3.1.5.1
   H2O + GTP => H+ + Guanosine + Triphosphate  (cytosol)

311. Phospholipase A1 (phosphatidylethanolamine, n-C12:0) (periplasm), EC 3.1.1.32
   H2O + phosphatidylethanolamine didodecanoyl => H+ + ddca + 2-Acyl-sn-glycero-3-phosphoethanolamine dodecanoyl  (cytosol)

312. Lysophospholipase L2 (2-acylglycerophosphoethanolamine, n-C12:0), EC 3.1.1.5
   H2O + 2-Acyl-sn-glycero-3-phosphoethanolamine dodecanoyl => H+ + Glycerophosphoethanolamine + ddca  (cytosol)

313. Phospholipase A1 (phosphatidylethanolamine, n-C14:0) (periplasm), EC 3.1.1.32
   H2O + phosphatidylethanolamine ditetradecanoyl => H+ + Myristic acid + 2-Acyl-sn-glycero-3-phosphoethanolamine tetradecanoyl  (cytosol)

314. Lysophospholipase L2 (2-acylglycerophosphoethanolamine, n-C14:0), EC 3.1.1.5
   H2O + 2-Acyl-sn-glycero-3-phosphoethanolamine tetradecanoyl => H+ + Glycerophosphoethanolamine + Myristic acid  (cytosol)

315. Phospholipase A1 (phosphatidylethanolamine, n-C14:1) (periplasm), EC 3.1.1.32
   H2O + phosphatidylethanolamine ditetradec-7-enoyl => H+ + tetradecenoate + 2-Acyl-sn-glycero-3-phosphoethanolamine tetradec-7-enoyl  (cytosol)

316. Lysophospholipase L2 (2-acylglycerophosphoethanolamine, n-C14:1), EC 3.1.1.5
   H2O + 2-Acyl-sn-glycero-3-phosphoethanolamine tetradec-7-enoyl => H+ + Glycerophosphoethanolamine + tetradecenoate  (cytosol)

317. Phospholipase A1 (phosphatidylethanolamine, n-C16:0) (periplasm), EC 3.1.1.32
   H2O + phosphatidylethanolamine dihexadecanoyl => H+ + Palmitate + 2-Acyl-sn-glycero-3-phosphoethanolamine (n-C16:0)  (cytosol)

318. Lysophospholipase L2 (2-acylglycerophosphoethanolamine, n-C16:0), EC 3.1.1.5
   H2O + 2-Acyl-sn-glycero-3-phosphoethanolamine (n-C16:0) => H+ + Palmitate + Glycerophosphoethanolamine  (cytosol)

319. Phospholipase A1 (phosphatidylethanolamine, n-C16:1) (periplasm), EC 3.1.1.32
   H2O + phosphatidylethanolamine dihexadec-9enoyl => H+ + hexadecenoate + 2-Acyl-sn-glycero-3-phosphoethanolamine hexadec-9-enoyl  (cytosol)

320. Lysophospholipase L2 (2-acylglycerophosphoethanolamine, n-C16:1), EC 3.1.1.5
   H2O + 2-Acyl-sn-glycero-3-phosphoethanolamine hexadec-9-enoyl => H+ + Glycerophosphoethanolamine + hexadecenoate  (cytosol)

321. Phospholipase A1 (phosphatidylethanolamine, n-C18:0) (periplasm), EC 3.1.1.32
   H2O + phosphatidylethanolamine dioctadecanoyl => H+ + ocdca + 2-Acyl-sn-glycero-3-phosphoethanolamine (n-C18:0)  (cytosol)

322. Lysophospholipase L2 (2-acylglycerophosphoethanolamine, n-C18:0), EC 3.1.1.5
   H2O + 2-Acyl-sn-glycero-3-phosphoethanolamine (n-C18:0) => H+ + Glycerophosphoethanolamine + ocdca  (cytosol)

323. Phospholipase A1 (phosphatidylethanolamine, n-C18:1) (periplasm), EC 3.1.1.32
   H2O + phosphatidylethanolamine dioctadec-11-enoyl => H+ + octadecenoate + 2-Acyl-sn-glycero-3-phosphoethanolamine octadec-11-enoyl  (cytosol)

324. Lysophospholipase L2 (2-acylglycerophosphoethanolamine, n-C18:1), EC 3.1.1.5
   H2O + 2-Acyl-sn-glycero-3-phosphoethanolamine octadec-11-enoyl => H+ + Glycerophosphoethanolamine + octadecenoate  (cytosol)

325. Phospholipase A1 (phosphatidylglycerol, n-C12:0) (periplasm), EC 3.1.1.32
   H2O + Phosphatidylglycerol didodecanoyl => H+ + ddca + 2-Acyl-sn-glycero-3-phosphoglycerol dodecanoyl  (cytosol)

326. Lysophospholipase L2 (2-acylglycerophosphoglycerol, n-C12:0), EC 3.1.1.5
   H2O + 2-Acyl-sn-glycero-3-phosphoglycerol dodecanoyl => H+ + ddca + Glycerophosphoglycerol  (cytosol)

327. Phospholipase A1 (phosphatidylglycerol, n-C14:0) (periplasm), EC 3.1.1.32
   H2O + Phosphatidylglycerol ditetradecanoyl => H+ + Myristic acid + 2-Acyl-sn-glycero-3-phosphoglycerol tetradecanoyl  (cytosol)

328. Lysophospholipase L2 (2-acylglycerophosphoglycerol, n-C14:0), EC 3.1.1.5
   H2O + 2-Acyl-sn-glycero-3-phosphoglycerol tetradecanoyl => H+ + Glycerophosphoglycerol + Myristic acid  (cytosol)

329. Phospholipase A1 (phosphatidylglycerol, n-C14:1) (periplasm), EC 3.1.1.32
   H2O + Phosphatidylglycerol ditetradec-7-enoyl => H+ + tetradecenoate + 2-Acyl-sn-glycero-3-phosphoglycerol tetradec-7-enoyl  (cytosol)

330. Lysophospholipase L2 (2-acylglycerophosphoglycerol, n-C14:1), EC 3.1.1.5
   H2O + 2-Acyl-sn-glycero-3-phosphoglycerol tetradec-7-enoyl => H+ + Glycerophosphoglycerol + tetradecenoate  (cytosol)

331. Phospholipase A1 (phosphatidylglycerol, n-C16:0) (periplasm), EC 3.1.1.32
   H2O + Phosphatidylglycerol dihexadecanoyl => H+ + Palmitate + 2-Acyl-sn-glycero-3-phosphoglycerol hexadecanoyl  (cytosol)

332. Lysophospholipase L2 (2-acylglycerophosphoglycerol, n-C16:0), EC 3.1.1.5
   H2O + 2-Acyl-sn-glycero-3-phosphoglycerol hexadecanoyl => H+ + Palmitate + Glycerophosphoglycerol  (cytosol)

333. Phospholipase A1 (phosphatidylglycerol, n-C16:1) (periplasm), EC 3.1.1.32
   H2O + Phosphatidylglycerol dihexadec-9-enoyl => H+ + hexadecenoate + 2-Acyl-sn-glycero-3-phosphoglycerol hexadec-9-enoyl  (cytosol)

334. Lysophospholipase L2 (2-acylglycerophosphoglycerol, n-C16:1), EC 3.1.1.5
   H2O + 2-Acyl-sn-glycero-3-phosphoglycerol hexadec-9-enoyl => H+ + Glycerophosphoglycerol + hexadecenoate  (cytosol)

335. Phospholipase A1 (phosphatidylglycerol, n-C18:0) (periplasm), EC 3.1.1.32
   H2O + Phosphatidylglycerol dioctadecanoyl => H+ + ocdca + 2-Acyl-sn-glycero-3-phosphoglycerol octadecanoyl  (cytosol)

336. Lysophospholipase L2 (2-acylglycerophosphoglycerol, n-C18:0), EC 3.1.1.5
   H2O + 2-Acyl-sn-glycero-3-phosphoglycerol octadecanoyl => H+ + ocdca + Glycerophosphoglycerol  (cytosol)

337. Phospholipase A1 (phosphatidylglycerol, n-C18:1) (periplasm), EC 3.1.1.32
   H2O + Phosphatidylglycerol dioctadec-11-enoyl => H+ + octadecenoate + 2-Acyl-sn-glycero-3-phosphoglycerol octadec-11-enoyl  (cytosol)

338. Lysophospholipase L2 (2-acylglycerophosphoglycerol, n-C18:1), EC 3.1.1.5
   H2O + 2-Acyl-sn-glycero-3-phosphoglycerol octadec-11-enoyl => H+ + Glycerophosphoglycerol + octadecenoate  (cytosol)

339. Phospholipase A2 (phosphatidylethanolamine, n-C12:0) (periplasm), EC 3.1.1.4
   H2O + phosphatidylethanolamine didodecanoyl => H+ + ddca + 1-Acyl-sn-glycero-3-phosphoethanolamine dodecanoyl  (cytosol)

340. Lysophospholipase L1 (2-acylglycerophosphoethanolamine, n-C12:0) (periplasm), EC 3.1.1.5
   H2O + 1-Acyl-sn-glycero-3-phosphoethanolamine dodecanoyl => H+ + Glycerophosphoethanolamine + ddca  (cytosol)

341. Phospholipase A2 (phosphatidylethanolamine, n-C14:0) (periplasm), EC 3.1.1.4
   H2O + phosphatidylethanolamine ditetradecanoyl => H+ + Myristic acid + 1-Acyl-sn-glycero-3-phosphoethanolamine tetradecanoyl  (cytosol)

342. Lysophospholipase L1 (2-acylglycerophosphoethanolamine, n-C14:0) (periplasm), EC 3.1.1.5
   H2O + 1-Acyl-sn-glycero-3-phosphoethanolamine tetradecanoyl => H+ + Glycerophosphoethanolamine + Myristic acid  (cytosol)

343. Phospholipase A2 (phosphatidylethanolamine, n-C14:1) (periplasm), EC 3.1.1.4
   H2O + phosphatidylethanolamine ditetradec-7-enoyl => H+ + tetradecenoate + 1-Acyl-sn-glycero-3-phosphoethanolamine tetradec-7-enoyl  (cytosol)

344. Lysophospholipase L1 (2-acylglycerophosphoethanolamine, n-C14:1) (periplasm), EC 3.1.1.5
   H2O + 1-Acyl-sn-glycero-3-phosphoethanolamine tetradec-7-enoyl => H+ + Glycerophosphoethanolamine + tetradecenoate  (cytosol)

345. Phospholipase A2 (phosphatidylethanolamine, n-C16:0) (periplasm), EC 3.1.1.4
   H2O + phosphatidylethanolamine dihexadecanoyl => H+ + Palmitate + 1-Acyl-sn-glycero-3-phosphoethanolamine hexadecanoyl  (cytosol)

346. Lysophospholipase L1 (2-acylglycerophosphoethanolamine, n-C16:0) (periplasm), EC 3.1.1.5
   H2O + 1-Acyl-sn-glycero-3-phosphoethanolamine hexadecanoyl => H+ + Palmitate + Glycerophosphoethanolamine  (cytosol)

347. Phospholipase A2 (phosphatidylethanolamine, n-C16:1) (periplasm), EC 3.1.1.4
   H2O + phosphatidylethanolamine dihexadec-9enoyl => H+ + hexadecenoate + 1-Acyl-sn-glycero-3-phosphoethanolamine hexadec-9-enoyl  (cytosol)

348. Lysophospholipase L1 (2-acylglycerophosphoethanolamine, n-C16:1) (periplasm), EC 3.1.1.5
   H2O + 1-Acyl-sn-glycero-3-phosphoethanolamine hexadec-9-enoyl => H+ + Glycerophosphoethanolamine + hexadecenoate  (cytosol)

349. Phospholipase A2 (phosphatidylethanolamine, n-C18:1) (periplasm), EC 3.1.1.4
   H2O + phosphatidylethanolamine dioctadec-11-enoyl => H+ + L-2-Lysophosphatidylethanolamine + octadecenoate  (cytosol)

350. Phospholipase A2 (phosphatidylglycerol, n-C12:0) (periplasm), EC 3.1.1.4
   H2O + Phosphatidylglycerol didodecanoyl => H+ + ddca + 1-Acyl-sn-glycero-3-phosphoglycerol dodecanoyl  (cytosol)

351. Lysophospholipase L1 (2-acylglycerophosphoglycerol, n-C12:0) (periplasm), EC 3.1.1.5
   H2O + 1-Acyl-sn-glycero-3-phosphoglycerol dodecanoyl => H+ + ddca + Glycerophosphoglycerol  (cytosol)

352. Phospholipase A2 (phosphatidylglycerol, n-C14:0) (periplasm), EC 3.1.1.4
   H2O + Phosphatidylglycerol ditetradecanoyl => H+ + Myristic acid + 1-Acyl-sn-glycero-3-phosphoglycerol tetradecanoyl  (cytosol)

353. Lysophospholipase L1 (2-acylglycerophosphoglycerol, n-C14:0) (periplasm), EC 3.1.1.5
   H2O + 1-Acyl-sn-glycero-3-phosphoglycerol tetradecanoyl => H+ + Glycerophosphoglycerol + Myristic acid  (cytosol)

354. Phospholipase A2 (phosphatidylglycerol, n-C14:1) (periplasm), EC 3.1.1.4
   H2O + Phosphatidylglycerol ditetradec-7-enoyl => H+ + tetradecenoate + 1-Acyl-sn-glycero-3-phosphoglycerol tetradec-7-enoyl  (cytosol)

355. Lysophospholipase L1 (2-acylglycerophosphoglycerol, n-C14:1) (periplasm), EC 3.1.1.5
   H2O + 1-Acyl-sn-glycero-3-phosphoglycerol tetradec-7-enoyl => H+ + Glycerophosphoglycerol + tetradecenoate  (cytosol)

356. Phospholipase A2 (phosphatidylglycerol, n-C16:0) (periplasm), EC 3.1.1.4
   H2O + Phosphatidylglycerol dihexadecanoyl => H+ + Palmitate + 1-Acyl-sn-glycero-3-phosphoglycerol hexadecanoyl  (cytosol)

357. Lysophospholipase L1 (2-acylglycerophosphoglycerol, n-C16:0) (periplasm), EC 3.1.1.5
   H2O + 1-Acyl-sn-glycero-3-phosphoglycerol hexadecanoyl => H+ + Palmitate + Glycerophosphoglycerol  (cytosol)

358. Phospholipase A2 (phosphatidylglycerol, n-C16:1) (periplasm), EC 3.1.1.4
   H2O + Phosphatidylglycerol dihexadec-9-enoyl => H+ + hexadecenoate + 1-Acyl-sn-glycero-3-phosphoglycerol hexadec-9-enoyl  (cytosol)

359. Lysophospholipase L1 (2-acylglycerophosphoglycerol, n-C16:1) (periplasm), EC 3.1.1.5
   H2O + 1-Acyl-sn-glycero-3-phosphoglycerol hexadec-9-enoyl => H+ + Glycerophosphoglycerol + hexadecenoate  (cytosol)

360. Phospholipase A2 (phosphatidylglycerol, n-C18:0) (periplasm), EC 3.1.1.4
   H2O + Phosphatidylglycerol dioctadecanoyl => H+ + ocdca + 1-Acyl-sn-glycero-3-phosphoglycerol octadecanoyl  (cytosol)

361. Lysophospholipase L1 (2-acylglycerophosphoglycerol, n-C18:0) (periplasm), EC 3.1.1.5
   H2O + 1-Acyl-sn-glycero-3-phosphoglycerol octadecanoyl => H+ + ocdca + Glycerophosphoglycerol  (cytosol)

362. Phospholipase A2 (phosphatidylglycerol, n-C18:1) (periplasm), EC 3.1.1.4
   H2O + Phosphatidylglycerol dioctadec-11-enoyl => H+ + octadecenoate + 1-Acyl-sn-glycero-3-phosphoglycerol octadec-11-enoyl  (cytosol)

363. Lysophospholipase L1 (2-acylglycerophosphoglycerol, n-C18:1) (periplasm), EC 3.1.1.5
   H2O + 1-Acyl-sn-glycero-3-phosphoglycerol octadec-11-enoyl => H+ + Glycerophosphoglycerol + octadecenoate  (cytosol)

364. polyphosphate kinase, EC 2.7.4.1
   ATP + Phosphate + H+ <=> ADP + PPi  (cytosol)

365. Sulfate adenyltransferase, EC 2.7.7.4
   H2O + ATP + GTP + Sulfate => Phosphate + PPi + GDP + APS  (cytosol)

366. 1,4-alpha-glucan branching enzyme, EC 2.4.1.18
   Amylose <=> Glycogen  (cytosol)

367. cpd00155 phosphorylase, EC 2.4.1.1
   Phosphate + H+ + Glycogen <=> Glucose-1-phosphate + glycogen(n-1)  (cytosol)

368. glycogen phosphorylase, EC 2.4.1.1
   Phosphate + H+ + branching glycogen <=> Glucose-1-phosphate + glycogen(n-1)branch  (cytosol)

369. glycogen synthase (ADPGlc), EC 2.4.1.21
   ADPglucose + glycogen(n-1) <=> ADP + Glycogen  (cytosol)

370. 1,4-alpha-glucan branching enzyme (glycogen -> bglycogen), EC 2.4.1.18
   Glycogen <=> branching glycogen  (cytosol)

371. glutamate-5-semialdehyde dehydrogenase, EC 1.2.1.41
   NADH + L-Glutamyl 5-phosphate <=> NAD + Phosphate + L-Glutamate5-semialdehyde  (cytosol)

372. fatty-acid--CoA ligase (n-C26:0), peroxisomal, EC 6.2.1.3
   ATP + CoA + H+ + hexacosanoate => PPi + AMP + Hexacosanoyl-CoA  (cytosol)

373. fatty-acid--CoA ligase (n-C24:0), peroxisomal, EC 6.2.1.3
   ATP + CoA + H+ + tetracosanoate => PPi + AMP + Lignoceroyl-CoA  (cytosol)

374. fatty-acid--CoA ligase (octadecynoate), EC 6.2.1.3
   ATP + CoA + H+ + octadecynoate => PPi + AMP + Octadecynoyl-CoA  (cytosol)

375. biotin synthase, EC 2.8.1.6
   S + Dethiobiotin => 2 H+ + BIOT  (cytosol)

376. 3',5'-cyclic-nucleotide phosphodiesterase, EC 3.1.4.17
   H2O + 3',5'-Cyclic CMP => CMP  (cytosol)

377. 3',5'-cyclic-nucleotide phosphodiesterase, EC 3.1.4.17
   H2O + 3',5'-Cyclic IMP => IMP  (cytosol)

378. 4-amino-5-hydroxymethyl-2-methylpyrimidine synthetase
   AIR => Phosphate + Glycolaldehyde + Toxopyrimidine  (cytosol)

379. dihydroxy-acid dehydratase (2,3-dihydroxy-3-methylpentanoate), EC 4.2.1.9
   2,3-Dihydroxy-3-methylvalerate => H2O + (R)-2-Oxo-3-methylpentanoate  (cytosol)

380. alpha-amylase, EC 3.2.1.1
   Starch <=> Dextrin  (cytosol)

381. alpha-N-arabinofuranosidase, EC 3.2.1.55
   2 H2O + Arabinan <=> 3 L-Arabinose  (cytosol)

382. xylan 1,4-beta-xylosidase, EC 3.2.1.37
   H2O + 1,4-beta-D-Xylan <=> Xylose  (cytosol)

383. fatty-acid--CoA ligase (Iso-C16:1), EC 6.2.1.3
   ATP + CoA + Fatty acid (Iso-C16:1) => PPi + AMP + Iso-C16:1 CoA  (cytosol)

384. fatty-acid--CoA ligase (anteiso-C17:1), EC 6.2.1.3
   ATP + CoA + Fatty acid (Anteiso-C17:1) => PPi + AMP + Anteiso-C17:1 CoA  (cytosol)

385. fatty-acid--CoA ligase (Iso-C17:1), EC 6.2.1.3
   ATP + CoA + Fatty acid (Iso-C17:1) => PPi + AMP + Iso-C17:1 CoA  (cytosol)

386. dCMP deaminase (CMP), EC 3.5.4.12
   H2O + CMP + H+ => NH3 + UMP  (cytosol)

387. NAD kinase (GTP), EC 2.7.1.23
   NAD + GTP => NADP + GDP  (cytosol)

388. NAD kinase (dGTP), EC 2.7.1.23
   NAD + dGTP => NADP + dGDP  (cytosol)

389. NAD kinase (dTTP), EC 2.7.1.23
   NAD + TTP => NADP + dTDP  (cytosol)

390. cob(I)alamin adenosyltransferase, EC 2.5.1.17
   H2O + ATP + Cbl <=> Phosphate + PPi + Calomide  (cytosol)

391. CDP-glycerol:poly(glycerophosphate) glycerophosphotransferase, EC 2.7.8.12
   45 CDPglycerol + N-Acetyl-beta-D-mannosaminyl-1,4-N-acetyl-D- glucosaminyldiphosphoundecaprenol => 45 CMP + Prenol-45n teichoic acid  (cytosol)

392. isoheptadecanoyl-Diacylglycerol kinase, EC 2.7.1.107
   ATP + 1,2-Diisoheptadecanoyl-sn-glycerol => ADP + 1,2-diisoheptadecanoyl-sn-glycerol 3-phosphate  (cytosol)

393. anteisoheptadecanoyl-Diacylglycerol kinase, EC 2.7.1.107
   ATP + 1,2-Dianteisoheptadecanoyl-sn-glycerol => ADP + 1,2-dianteisoheptadecanoyl-sn-glycerol 3-phosphate  (cytosol)

394. isotetradecanoyl-Diacylglycerol kinase, EC 2.7.1.107
   ATP + 1,2-Diisotetradecanoyl-sn-glycerol => ADP + 1,2-diisotetradecanoyl-sn-glycerol 3-phosphate  (cytosol)

395. isopentadecanoyl-Diacylglycerol kinase, EC 2.7.1.107
   ATP + 1,2-Diisopentadecanoyl-sn-glycerol => ADP + 1,2-diisopentadecanoyl-sn-glycerol 3-phosphate  (cytosol)

396. anteisopentadecanoyl-Diacylglycerol kinase, EC 2.7.1.107
   ATP + 1,2-Dianteisopentadecanoyl-sn-glycerol => ADP + 1,2-dianteisopentadecanoyl-sn-glycerol 3-phosphate  (cytosol)

397. isohexadecanoyl-Diacylglycerol kinase, EC 2.7.1.107
   ATP + 1,2-Diisohexadecanoyl-sn-glycerol => ADP + 1,2-diisohexadecanoyl-sn-glycerol 3-phosphate  (cytosol)

398. palmitoyl-lipoteichoic acid synthesis (n=24), linked, unsubstituted, EC 2.7.8.12
   24 CDPglycerol + Diglucosyl-1,2 dipalmitoylglycerol => 24 CMP + Palmitoyllipoteichoic acid (n=24), linked, unsubstituted  (cytosol)

399. myristoyl-lipoteichoic acid synthesis (n=24), linked, unsubstituted, EC 2.7.8.12
   24 CDPglycerol + Diglucosyl-1,2 dimyristoylglycerol => 24 CMP + Myristoyllipoteichoic acid (n=24), linked, unsubstituted  (cytosol)

400. stearoyl-lipoteichoic acid synthesis (n=24), linked, unsubstituted, EC 2.7.8.12
   24 CDPglycerol + Diglucosyl-1,2 distearoylglycerol => 24 CMP + Stearoyllipoteichoic acid (n=24), linked, unsubstituted  (cytosol)

401. isoheptadecanoyl-lipoteichoic acid synthesis (n=24), linked, unsubstituted, EC 2.7.8.12
   24 CDPglycerol + Diglucosyl-1,2 diisoheptadecanoylglycerol => 24 CMP + Isoheptadecanoyllipoteichoic acid (n=24), linked, unsubstituted  (cytosol)

402. anteisoheptadecanoyl-lipoteichoic acid synthesis (n=24), linked, unsubstituted, EC 2.7.8.12
   24 CDPglycerol + Diglucosyl-1,2 dianteisoheptadecanoylglycerol => 24 CMP + Anteisoheptadecanoyllipoteichoic acid (n=24), linked, unsubstituted  (cytosol)

403. isotetradecanoyl-lipoteichoic acid synthesis (n=24), linked, unsubstituted, EC 2.7.8.12
   24 CDPglycerol + Diglucosyl-1,2 diisotetradecanoylglycerol => 24 CMP + Isotetradecanoyllipoteichoic acid (n=24), linked, unsubstituted  (cytosol)

404. isopentadecanoyl-lipoteichoic acid synthesis (n=24), linked, unsubstituted, EC 2.7.8.12
   24 CDPglycerol + Diglucosyl-1,2 diisopentadecanoylglycerol => 24 CMP + Isopentadecanoyllipoteichoic acid (n=24), linked, unsubstituted  (cytosol)

405. anteisopentadecanoyl-lipoteichoic acid synthesis (n=24), linked, unsubstituted, EC 2.7.8.12
   24 CDPglycerol + Diglucosyl-1,2 dianteisopentadecanoylglycerol => 24 CMP + Anteisopentadecanoyllipoteichoic acid (n=24), linked, unsubstituted  (cytosol)

406. isohexadecanoyl-lipoteichoic acid synthesis (n=24), linked, unsubstituted, EC 2.7.8.12
   24 CDPglycerol + Diglucosyl-1,2 diisohexadecanoylglycerol => 24 CMP + Isohexadecanoyllipoteichoic acid (n=24), linked, unsubstituted  (cytosol)

407. fatty-acid--CoA ligase (Iso-C14:0), EC 6.2.1.3
   ATP + CoA + H+ + fa1 => PPi + AMP + Iso-C14:0 CoA  (cytosol)

408. fatty-acid--CoA ligase (anteiso-C15:0), EC 6.2.1.3
   ATP + CoA + H+ + fa4 => PPi + AMP + Anteiso-C15:0 CoA  (cytosol)

409. fatty-acid--CoA ligase (Iso-C15:0), EC 6.2.1.3
   ATP + CoA + H+ + fa3 => PPi + AMP + Iso-C15:0 CoA  (cytosol)

410. fatty-acid--CoA ligase (Iso-C16:0), EC 6.2.1.3
   ATP + CoA + H+ + fa6 => PPi + AMP + Iso-C16:0 CoA  (cytosol)

411. fatty-acid--CoA ligase (anteiso-C17:0), EC 6.2.1.3
   ATP + CoA + H+ + fa12 => PPi + AMP + Anteiso-C17:0 CoA  (cytosol)

412. fatty-acid--CoA ligase (Iso-C17:0), EC 6.2.1.3
   ATP + CoA + H+ + fa11 => PPi + AMP + Iso-C17:0 CoA  (cytosol)

413. S-Adenosyl-L-methionine:tRNA (guanine-N1-)-methyltransferase, EC 2.1.1.31
   S-Adenosyl-L-methionine + tRNA guanine => S-Adenosyl-homocysteine + H+ + tRNA containing N1-methylguanine  (cytosol)

414. S-Adenosyl-L-methionine:tRNA (guanine-N7-)-methyltransferase, EC 2.1.1.33
   S-Adenosyl-L-methionine + tRNA guanine => S-Adenosyl-homocysteine + tRNA containing N7-methylguanine  (cytosol)

415. Plasmenylcholine 2-acylhydrolase, EC 3.1.1.4
   H2O + Plasmenylcholine => Carboxylic acid + H+ + 1-Alkenylglycerophosphocholine  (cytosol)

416. ferrochelatase
   Fe2+ + Protoporphyrin <=> Heme + 2 H+  (cytosol)

417. 3-Hydroxybutyryl-CoA-hydratase
   H2O + Crotonyl-CoA <=> 3-Hydroxybutyryl-CoA  (cytosol)

418. 3-Hydroxybutyryl-CoA-reductase
   NAD + 3-Hydroxybutyryl-CoA <=> NADH + H+ + Acetoacetyl-CoA  (cytosol)

419. ferredoxin-NADP reductase, EC 1.18.1.2
   NADP + H+ + ferrodoxin (reduced form 4:2) <=> NADPH + ferrodoxin (oxidized form 4:2)  (cytosol)

420. proline oxidase, EC 1.5.1.2
   L-Proline + Ubiquinone-8 => H+ + 1-Pyrroline-5-carboxylate + Ubiquinol-8  (cytosol)

421. Spermidine dehydrogenase
   4-Aminobutanal + 1,3-Propanediamine + FADH2 => H2O + FAD + Spermidine  (cytosol)

422. Peptidoglycan subunit synthesis
   2 Undecaprenyl-diphospho-N-acetylmuramoyl--N-acetylglucosamine-L-ala-D-glu-meso-2-6-diaminopimeloyl-D-ala-D-ala => 2 H+ + 2 Bactoprenyl diphosphate + two linked disacharide pentapeptide murein units (uncrosslinked, middle of chain)  (cytosol)

423. [enzyme]-S-sulfanylcysteine:tRNA-uridine sulfurtransferase(ATP-hydrolysing), EC 2.8.1.4
   ATP + tRNA uridine + C15812 <=> PPi + AMP + C15811 + tRNA containing s2U  (cytosol)

424. ATP:[protein]-L-tyrosine O-phosphotransferase (receptor-type), EC 2.7.10.1, 2.7.10.2, 2.7.12.1, 2.7.12.2
   ATP + Protein tyrosine => ADP + Protein tyrosine phosphate  (cytosol)

425. Protein-tyrosine-phosphate phosphohydrolase, EC 3.1.3.48
   H2O + Protein tyrosine phosphate => Phosphate + H+ + Protein tyrosine  (cytosol)